IMP biosynthesis via de novo pathway in Polynucleobacter wuianus

Class: Purine metabolism. Proteins placed by automatic annotation (unreviewed entries).

Sub-pathway: IMP from 5-formamido-1-(5-phospho-D-ribosyl)imidazole-4-carboxamide
Step 1 of 1: IMP cyclohydrolase (EC 3.5.4.10); phosphoribosylaminoimidazolecarboxamide formyltransferase (EC 2.1.2.3). Genes: purH (A8O14_10490, A0A191UHH0)
  IMP + H2O = 5-formamido-1-(5-phospho-D-ribosyl)imidazole-4-carboxamide [RHEA:18445]
  (6R)-10-formyltetrahydrofolate + 5-amino-1-(5-phospho-beta-D-ribosyl)imidazole-4-carboxamide = 5-formamido-1-(5-phospho-D-ribosyl)imidazole-4-carboxamide + (6S)-5,6,7,8-tetrahydrofolate [RHEA:22192]

Sub-pathway: N(1)-(5-phospho-D-ribosyl)glycinamide from 5-phospho-alpha-D-ribose 1-diphosphate
Step 1 of 2: amidophosphoribosyltransferase (EC 2.4.2.14). Genes: purF (A8O14_04395, A0A191UET4)
  5-phospho-beta-D-ribosylamine + L-glutamate + diphosphate = 5-phospho-alpha-D-ribose 1-diphosphate + L-glutamine + H2O [RHEA:14905]
Step 2 of 2: phosphoribosylamine--glycine ligase (EC 6.3.4.13). Genes: purD (A8O14_07355, A0A191UFV5)
  5-phospho-beta-D-ribosylamine + glycine + ATP = N(1)-(5-phospho-beta-D-ribosyl)glycinamide + ADP + phosphate + H(+) [RHEA:17453]

Sub-pathway: N(2)-formyl-N(1)-(5-phospho-D-ribosyl)glycinamide from N(1)-(5-phospho-D-ribosyl)glycinamide (10-formyl THF route)
Step 1 of 1: phosphoribosylglycinamide formyltransferase 1 (EC 2.1.2.2). Genes: purN (A8O14_09660, A0A191UHD9)
  N(1)-(5-phospho-beta-D-ribosyl)glycinamide + (6R)-10-formyltetrahydrofolate = N(2)-formyl-N(1)-(5-phospho-beta-D-ribosyl)glycinamide + (6S)-5,6,7,8-tetrahydrofolate + H(+) [RHEA:15053]

Sub-pathway: 5-amino-1-(5-phospho-D-ribosyl)imidazole from N(2)-formyl-N(1)-(5-phospho-D-ribosyl)glycinamide
Step 1 of 2: phosphoribosylformylglycinamidine synthase (EC 6.3.5.3). Genes: purL (A8O14_05335, A0A191UF79)
  N(2)-formyl-N(1)-(5-phospho-beta-D-ribosyl)glycinamide + L-glutamine + ATP + H2O = 2-formamido-N(1)-(5-O-phospho-beta-D-ribosyl)acetamidine + L-glutamate + ADP + phosphate + H(+) [RHEA:17129]
Step 2 of 2: phosphoribosylformylglycinamidine cyclo-ligase (EC 6.3.3.1). Genes: purM (A8O14_09785, A0A191UH80)
  2-formamido-N(1)-(5-O-phospho-beta-D-ribosyl)acetamidine + ATP = 5-amino-1-(5-phospho-beta-D-ribosyl)imidazole + ADP + phosphate + H(+) [RHEA:23032]

Sub-pathway: 5-amino-1-(5-phospho-D-ribosyl)imidazole-4-carboxylate from 5-amino-1-(5-phospho-D-ribosyl)imidazole (N5-CAIR route)
Step 1 of 2: 5-(carboxyamino)imidazole ribonucleotide synthase (EC 6.3.4.18). Genes: purK (A8O14_10020, A0A191UH87)
  5-amino-1-(5-phospho-beta-D-ribosyl)imidazole + hydrogencarbonate + ATP = 5-carboxyamino-1-(5-phospho-D-ribosyl)imidazole + ADP + phosphate + 2 H(+) [RHEA:19317]
Step 2 of 2: 5-(carboxyamino)imidazole ribonucleotide mutase (EC 5.4.99.18). Genes: purE (A8O14_10025, A0A191UH88)
  5-carboxyamino-1-(5-phospho-D-ribosyl)imidazole + H(+) = 5-amino-1-(5-phospho-D-ribosyl)imidazole-4-carboxylate [RHEA:13193]

Sub-pathway: 5-amino-1-(5-phospho-D-ribosyl)imidazole-4-carboxamide from 5-amino-1-(5-phospho-D-ribosyl)imidazole-4-carboxylate
Step 1 of 2: phosphoribosylaminoimidazolesuccinocarboxamide synthase (EC 6.3.2.6). Genes: purC (A8O14_10030, A0A191UHL4)
  5-amino-1-(5-phospho-D-ribosyl)imidazole-4-carboxylate + L-aspartate + ATP = (2S)-2-[5-amino-1-(5-phospho-beta-D-ribosyl)imidazole-4-carboxamido]succinate + ADP + phosphate + 2 H(+) [RHEA:22628]
Step 2 of 2: adenylosuccinate lyase (EC 4.3.2.2). Genes: A8O14_09950 (A0A191UIJ3)
  N(6)-(1,2-dicarboxyethyl)-AMP = fumarate + AMP [RHEA:16853]
  (2S)-2-[5-amino-1-(5-phospho-beta-D-ribosyl)imidazole-4-carboxamido]succinate = 5-amino-1-(5-phospho-beta-D-ribosyl)imidazole-4-carboxamide + fumarate [RHEA:23920]

Sub-pathway: formate from 10-formyl-5,6,7,8-tetrahydrofolate
Step 1 of 1: formyltetrahydrofolate deformylase (EC 3.5.1.10). Genes: purU (A8O14_06480, A0A191UFE7)
  (6R)-10-formyltetrahydrofolate + H2O = (6S)-5,6,7,8-tetrahydrofolate + formate + H(+) [RHEA:19833]
